Cell cycle organisation > DNA replication > preinitiation > MCM replicative DNA helicase complex > component MCM5
Acer truncatum, MapMan bin assignment (PLAZA 5.0)

Identifier: 13.2.1.2.4
Parent bin: Cell cycle organisation > DNA replication > preinitiation > MCM replicative DNA helicase complex

Genes assigned to this bin (1):
- Atru.chr7.190
